Organism: Sphingomonas horti. Proteins placed by automatic annotation (unreviewed entries).

Sub-pathway: glutathione from L-cysteine and L-glutamate
Step 2 of 2: glutathione synthase (EC 6.3.2.3). Genes: gshB (GON01_05900, A0A6I4J078)
  gamma-L-glutamyl-L-cysteine + glycine + ATP = glutathione + ADP + phosphate + H(+) [RHEA:13557]

Pathway: glutathione biosynthesis (sulfur metabolism) in Sphingomonas horti.
